Pentose phosphate pathway in Emcibacter nanhaiensis

Class: Carbohydrate degradation. Proteins placed by automatic annotation (unreviewed entries).

Sub-pathway: D-glyceraldehyde 3-phosphate and beta-D-fructose 6-phosphate from D-ribose 5-phosphate and D-xylulose 5-phosphate (non-oxidative stage)
Step 2 of 3: transaldolase (EC 2.2.1.2). Genes: fsa (FIV46_05275, A0A501PNE9)
  D-sedoheptulose 7-phosphate + D-glyceraldehyde 3-phosphate = D-erythrose 4-phosphate + beta-D-fructose 6-phosphate [RHEA:17053]
